A KEGG organism pathway
Organism: Brevibacterium sp. CS2 (Prokaryotes > Bacteria > Actinomycetota > Brevibacterium)
Genes are placed on KEGG's reference pathway by orthology. The organism may not use every step.

Reaction sequence 1 (genes listed for only part of it)
1) L-Histidine => Urocanate. L-Histidine <=> Urocanate + Ammonia (R01168, EC 4.3.1.3). Catalysed by histidine ammonia-lyase: hutH (FDF13_03225).
2) Urocanate => 4-Imidazolone-5-propanoate. 4-Imidazolone-5-propanoate <=> Urocanate + H2O (R02914, EC 4.2.1.49). Catalysed by urocanate hydratase: FDF13_03255.
3) 4-Imidazolone-5-propanoate => N-Formimino-L-glutamate. 4-Imidazolone-5-propanoate + H2O <=> N-Formimino-L-glutamate (R02288, EC 3.5.2.7). Catalysed by imidazolonepropionase: FDF13_03230.
4) N-Formimino-L-glutamate => N-Formyl-L-glutamate. Reaction R02286. No gene is listed for this step.
5) N-Formyl-L-glutamate => L-Glutamate. Reaction R00525. No gene is listed for this step.
- Alternative to steps 4-5: N-Formimino-L-glutamate => L-Glutamate. N-Formimino-L-glutamate + H2O <=> L-Glutamate + Formamide (R02285, EC 3.5.3.8). Catalysed by formiminoglutamase: hutG (FDF13_03260).

Reaction sequence 2 (genes listed for only part of it)
1) 5-Phospho-alpha-D-ribose 1-diphosphate <=> 1-(5-Phospho-D-ribosyl)-ATP. 1-(5-Phospho-D-ribosyl)-ATP + Diphosphate <=> ATP + 5-Phospho-alpha-D-ribose 1-diphosphate (R01071, EC 2.4.2.17). Catalysed by ATP phosphoribosyltransferase: FDF13_11725.
2) 1-(5-Phospho-D-ribosyl)-ATP => Phosphoribosyl-AMP. 1-(5-Phospho-D-ribosyl)-ATP + H2O <=> Phosphoribosyl-AMP + Diphosphate (R04035, EC 3.6.1.31). Catalysed by phosphoribosyl-ATP pyrophosphohydrolase: FDF13_11730.
3) Phosphoribosyl-AMP => 5-(5-Phospho-D-ribosylaminoformimino)-1-(5-phosphoribosyl)-imidazole-4-carboxamide. Phosphoribosyl-AMP + H2O <=> 5-(5-Phospho-D-ribosylaminoformimino)-1-(5-phosphoribosyl)-imidazole-4-carboxamide (R04037, EC 3.5.4.19). Catalysed by phosphoribosyl-AMP cyclohydrolase: hisI (FDF13_11700).
4) 5-(5-Phospho-D-ribosylaminoformimino)-1-(5-phosphoribosyl)-imidazole-4-carboxamide <=> N-(5'-Phospho-D-1'-ribulosylformimino)-5-amino-1-(5''-phospho-D-ribosyl)-4-imidazolecarboxamide (R04640, EC 5.3.1.16). Catalysed by phosphoribosyl isomerase A: priA (FDF13_13325).
5) N-(5'-Phospho-D-1'-ribulosylformimino)-5-amino-1-(5''-phospho-D-ribosyl)-4-imidazolecarboxamide => D-erythro-1-(Imidazol-4-yl)glycerol 3-phosphate. N-(5'-Phospho-D-1'-ribulosylformimino)-5-amino-1-(5''-phospho-D-ribosyl)-4-imidazolecarboxamide + L-Glutamine <=> D-erythro-1-(Imidazol-4-yl)glycerol 3-phosphate + 1-(5'-Phosphoribosyl)-5-amino-4-imidazolecarboxamide + L-Glutamate (R04558, EC 4.3.2.10). Catalysed by imidazole glycerol-phosphate synthase subunit HisF: hisF (FDF13_11705); imidazole glycerol-phosphate synthase subunit HisH: hisH (FDF13_13330).
6) D-erythro-1-(Imidazol-4-yl)glycerol 3-phosphate => 3-(Imidazol-4-yl)-2-oxopropyl phosphate. Reaction R03457. No gene is listed for this step.
7) 3-(Imidazol-4-yl)-2-oxopropyl phosphate <=> L-Histidinol phosphate. L-Histidinol phosphate + 2-Oxoglutarate <=> 3-(Imidazol-4-yl)-2-oxopropyl phosphate + L-Glutamate (R03243, EC 2.6.1.9). Catalysed by histidinol-phosphate aminotransferase: hisC (FDF13_01485), FDF13_13340.
8) L-Histidinol phosphate => L-Histidinol. L-Histidinol phosphate + H2O <=> L-Histidinol + Orthophosphate (R03013, EC 3.1.3.15). Catalysed by histidinol-phosphatase: hisN (FDF13_09265).
9) L-Histidinol => L-Histidinal. L-Histidinol + NAD+ <=> L-Histidinal + NADH + H+ (R03012, EC 1.1.1.23). Catalysed by histidinol dehydrogenase: hisD (FDF13_12560).
10) L-Histidinal => L-Histidine. L-Histidinal + H2O + NAD+ <=> L-Histidine + NADH + H+ (R01163, EC 1.1.1.23). Catalysed by histidinol dehydrogenase: hisD.

Further reactions
- Imidazole-4-acetaldehyde => Imidazole-4-acetate. Imidazole-4-acetaldehyde + NAD+ + H2O <=> Imidazole-4-acetate + NADH + H+ (R04065, EC 1.2.1.3). Catalysed by aldehyde dehydrogenase (NAD+): FDF13_05535, FDF13_06180.

Compounds on the reference map, across all species
L-Glutamate; 2-Oxoglutarate; L-Aspartate; 5-Phospho-alpha-D-ribose 1-diphosphate; L-Histidine; Carnosine; Histamine; N-Formimino-L-glutamate; Urocanate; L-Histidinol; N-Formyl-L-aspartate; N-Formyl-L-glutamate; L-Histidinol phosphate; N(pi)-Methyl-L-histidine; beta-Alanyl-N(pi)-methyl-L-histidine; 3-(Imidazol-4-yl)-2-oxopropyl phosphate; L-Histidinal; 1-(5-Phospho-D-ribosyl)-ATP; Phosphoribosyl-AMP; Imidazole-4-acetate; Imidazol-5-yl-pyruvate; N-Formimino-L-aspartate; 4-Imidazolone-5-propanoate; 1-(5-Phosphoribosyl)imidazole-4-acetate; D-erythro-1-(Imidazol-4-yl)glycerol 3-phosphate; 1-(5'-Phosphoribosyl)-5-amino-4-imidazolecarboxamide; 5-(5-Phospho-D-ribosylaminoformimino)-1-(5-phosphoribosyl)-imidazole-4-carboxamide; N-(5'-Phospho-D-1'-ribulosylformimino)-5-amino-1-(5''-phospho-D-ribosyl)-4-imidazolecarboxamide; N-Methylhistamine; Imidazole-4-acetaldehyde; (1-Ribosylimidazole)-4-acetate; 4-Imidazolone-5-acetate; 4-(beta-Acetylaminoethyl)imidazole; Hydantoin-5-propionate; Imidazole lactate; Ergothioneine; Thiourocanic acid; 4-Oxoglutaramate; Hercynine; Methylimidazole acetaldehyde; Methylimidazoleacetic acid; N-Carbamyl-L-glutamate; Isoglutamine; Formylisoglutamine; Dihydrourocanate; S-(Hercyn-2-yl)-L-cysteine S-oxide; gamma-L-Glutamyl-S-(hercyn-2-yl)-L-cysteine S-oxide

This pathway is Histidine metabolism - Brevibacterium sp. CS2.
KEGG pathway bri00340
Class: Metabolism > Amino acid metabolism

Modules complete in this genome
- Histidine degradation, histidine => N-formiminoglutamate => glutamate (M00045)

Related pathways
- Pentose phosphate pathway; Purine metabolism; Alanine, aspartate and glutamate metabolism
